Pathway: Propanoate metabolism - Clarias gariepinus (North African catfish)
KEGG pathway cgar00640
Organism: Clarias gariepinus (North African catfish) (Eukaryotes > Animals > Fishes > Siluriformes)
Projected from a reference pathway through KEGG orthologs, so not all of it need apply to this organism.
Class: Metabolism > Carbohydrate metabolism

Propanoyl-CoA metabolism, propanoyl-CoA => succinyl-CoA (module M00741, complete in this genome)
1) Propanoyl-CoA => (S)-Methylmalonyl-CoA. ATP + Propanoyl-CoA + HCO3- <=> ADP + Orthophosphate + (S)-Methylmalonyl-CoA (R01859, EC 6.4.1.3). Catalysed by propionyl-CoA carboxylase alpha subunit: pcca (128506697); propionyl-CoA carboxylase beta subunit: pccb (128532723).
2) (S)-Methylmalonyl-CoA <=> (R)-Methylmalonyl-CoA. (R)-Methylmalonyl-CoA <=> (S)-Methylmalonyl-CoA (R02765, EC 5.1.99.1). Catalysed by methylmalonyl-CoA/ethylmalonyl-CoA epimerase: mcee (128518617).
3) (R)-Methylmalonyl-CoA <=> Succinyl-CoA (R00833, EC 5.4.99.2). Catalysed by methylmalonyl-CoA mutase: mmut (128515268).

Malonate semialdehyde pathway, propanoyl-CoA => acetyl-CoA (module M00013, partly present)
1) Propanoyl-CoA <=> Propenoyl-CoA. Electron-transferring flavoprotein + Propanoyl-CoA <=> Reduced electron-transferring flavoprotein + Propenoyl-CoA (R04432, EC 1.3.8.1). Catalysed by butyryl-CoA dehydrogenase: acads (128505394). Alternatively: Propanoyl-CoA + Oxygen <=> Propenoyl-CoA + Hydrogen peroxide (R12356, EC 1.3.3.6). Catalysed by acyl-CoA oxidase: acox1 (128526461), acox3 (128527186).
2) Propenoyl-CoA <=> 3-Hydroxypropionyl-CoA. 3-Hydroxypropionyl-CoA <=> Propenoyl-CoA + H2O (R03045, EC 4.2.1.17). Catalysed by enoyl-CoA hydratase: echs1 (128529233); enoyl-CoA hydratase / 3-hydroxyacyl-CoA dehydrogenase / 3,2-trans-enoyl-CoA isomerase: ehhadh (128516594); enoyl-CoA hydratase / long-chain 3-hydroxyacyl-CoA dehydrogenase: hadhaa (128509869), hadhab (128536147).
3) 3-Hydroxypropionyl-CoA => 3-Hydroxypropanoate. 3-Hydroxypropanoate + CoA <=> 3-Hydroxypropionyl-CoA + H2O (R03158, EC 3.1.2.4). Catalysed by 3-hydroxyisobutyryl-CoA hydrolase: hibch (128524711).
4) 3-Hydroxypropanoate <=> 3-Oxopropanoate. Reaction R01608. No gene is listed for this step.
5) 3-Oxopropanoate => Acetyl-CoA. 3-Oxopropanoate + CoA + NAD+ <=> Acetyl-CoA + CO2 + NADH + H+ (R00705, EC 1.2.1.18, 1.2.1.27). Catalysed by malonate-semialdehyde dehydrogenase (acetylating) / methylmalonate-semialdehyde dehydrogenase: aldh6a1 (128536314). Alternatively: 3-Oxopropanoate + CoA + NADP+ <=> Acetyl-CoA + CO2 + NADPH + H+ (R00706, EC 1.2.1.18). Catalysed by malonate-semialdehyde dehydrogenase (acetylating) / methylmalonate-semialdehyde dehydrogenase: aldh6a1.

Further reactions
- Propanoyl-CoA <=> Propionyladenylate. Propionyladenylate + CoA <=> AMP + Propanoyl-CoA (R00926, EC 6.2.1.1, 6.2.1.17). Catalysed by acetyl-CoA synthetase: acss2 (128510389), acss2l (128513290), acss1 (128535676); propionyl-CoA synthetase: acss3 (128534049).
- Propionyladenylate <=> Propanoate. ATP + Propanoate <=> Diphosphate + Propionyladenylate (R01354, EC 6.2.1.1, 6.2.1.17). Catalysed by acetyl-CoA synthetase: acss2, acss2l, acss1; propionyl-CoA synthetase: acss3.
- Thiamin diphosphate + 2-Oxobutanoate => 2-(alpha-Hydroxypropyl)thiamine diphosphate. 2-Oxobutanoate + Thiamin diphosphate <=> 2-(alpha-Hydroxypropyl)thiamine diphosphate + CO2 (R10996, EC 1.2.4.4). Catalysed by 2-oxoisovalerate dehydrogenase E1 component subunit alpha: bckdha (128527427); 2-oxoisovalerate dehydrogenase E1 component subunit beta: bckdhb (128520969).
- 2-(alpha-Hydroxypropyl)thiamine diphosphate + Enzyme N6-(lipoyl)lysine <=> Enzyme N6-(S-propyldihydrolipoyl)lysine + Thiamin diphosphate (R10997, EC 1.2.4.4). Catalysed by 2-oxoisovalerate dehydrogenase E1 component subunit alpha: bckdha; 2-oxoisovalerate dehydrogenase E1 component subunit beta: bckdhb.
- Enzyme N6-(S-propyldihydrolipoyl)lysine => Enzyme N6-(dihydrolipoyl)lysine + Propanoyl-CoA. Propanoyl-CoA + Enzyme N6-(dihydrolipoyl)lysine <=> CoA + Enzyme N6-(S-propyldihydrolipoyl)lysine (R10998, EC 2.3.1.168). Catalysed by 2-oxoisovalerate dehydrogenase E2 component (dihydrolipoyl transacylase): 128527809, dbt (128543234).
- Enzyme N6-(dihydrolipoyl)lysine => Enzyme N6-(lipoyl)lysine. Enzyme N6-(dihydrolipoyl)lysine + NAD+ <=> Enzyme N6-(lipoyl)lysine + NADH + H+ (R07618, EC 1.8.1.4). Catalysed by dihydrolipoyl dehydrogenase: dldh (128518046).
- beta-Alanine <=> 3-Oxopropanoate. beta-Alanine + 2-Oxoglutarate <=> 3-Oxopropanoate + L-Glutamate (R00908, EC 2.6.1.19). Catalysed by 4-aminobutyrate aminotransferase / (S)-3-amino-2-methylpropionate transaminase: abat (128544503).
- Acetyl-CoA => Malonyl-CoA. ATP + Acetyl-CoA + HCO3- <=> ADP + Orthophosphate + Malonyl-CoA (R00742, EC 6.4.1.2). Catalysed by acetyl-CoA carboxylase / biotin carboxylase 2: acacb (128509164); acetyl-CoA carboxylase / biotin carboxylase 1: acaca (128512497).
- Malonyl-CoA => Acetyl-CoA. Malonyl-CoA <=> Acetyl-CoA + CO2 (R00233, EC 4.1.1.9). Catalysed by malonyl-CoA decarboxylase: mlycd (128527847).
- (S)-Methylmalonyl-CoA => Propanoyl-CoA. (S)-Methylmalonyl-CoA <=> Propanoyl-CoA + CO2 (R00923, EC 4.1.1.-). Catalysed by ethylmalonyl-CoA/methylmalonyl-CoA decarboxylase: echdc1 (128520448).
- (S)-Methylmalonate semialdehyde => Propanoyl-CoA. (S)-Methylmalonate semialdehyde + CoA + NAD+ <=> Propanoyl-CoA + CO2 + NADH + H+ (R00935, EC 1.2.1.27). Catalysed by malonate-semialdehyde dehydrogenase (acetylating) / methylmalonate-semialdehyde dehydrogenase: aldh6a1.
- Succinate <=> Succinyl-CoA. GTP + Succinate + CoA <=> GDP + Orthophosphate + Succinyl-CoA (R00432, EC 6.2.1.4). Catalysed by succinyl-CoA synthetase alpha subunit: suclg1 (128508872); succinyl-CoA synthetase beta subunit: suclg2 (128511391), sucla2 (128526987).
- 2-Hydroxybutanoic acid <=> 2-Oxobutanoate. 2-Hydroxybutanoic acid + NAD+ <=> 2-Oxobutanoate + NADH + H+ (R01000, EC 1.1.1.27). Catalysed by L-lactate dehydrogenase: ldha (128511153), ldhba (128534242), ldhbb (128545417).

Modules complete in this genome
- Propanoyl-CoA metabolism, propanoyl-CoA => succinyl-CoA (M00741)
